Folate biosynthesis - Xanthomonas cucurbitae
KEGG pathway xcz00790
Organism: Xanthomonas cucurbitae (Prokaryotes > Bacteria > other Gammaproteobacteria > Xanthomonas)
Projected from a reference pathway through KEGG orthologs, so not all of it need apply to this organism.
Only part of this genome's gene assignments is listed here.
Class: Metabolism > Metabolism of cofactors and vitamins

[Tetrahydrofolate biosynthesis, GTP => THF (module M00126, complete in this genome)]
(1) GTP => Formamidopyrimidine nucleoside triphosphate. GTP + H2O <=> Formamidopyrimidine nucleoside triphosphate (R00428, EC 3.5.4.16). Catalysed by GTP cyclohydrolase IA: folE (EBN15_00265); GTP cyclohydrolase IB: EBN15_10095.
(2) Formamidopyrimidine nucleoside triphosphate => 2,5-Diaminopyrimidine nucleoside triphosphate. Formamidopyrimidine nucleoside triphosphate + H2O <=> 2,5-Diaminopyrimidine nucleoside triphosphate + Formate (R05046, EC 3.5.4.16). Catalysed by GTP cyclohydrolase IA: folE; GTP cyclohydrolase IB: EBN15_10095.
(3) 2,5-Diaminopyrimidine nucleoside triphosphate <=> 2,5-Diamino-6-(5'-triphosphoryl-3',4'-trihydroxy-2'-oxopentyl)-amino-4-oxopyrimidine (R05048, EC 3.5.4.16). Catalysed by GTP cyclohydrolase IA: folE; GTP cyclohydrolase IB: EBN15_10095.
(4) 2,5-Diamino-6-(5'-triphosphoryl-3',4'-trihydroxy-2'-oxopentyl)-amino-4-oxopyrimidine => 7,8-Dihydroneopterin 3'-triphosphate. 7,8-Dihydroneopterin 3'-triphosphate + H2O <=> 2,5-Diamino-6-(5'-triphosphoryl-3',4'-trihydroxy-2'-oxopentyl)-amino-4-oxopyrimidine (R04639, EC 3.5.4.16). Catalysed by GTP cyclohydrolase IA: folE; GTP cyclohydrolase IB: EBN15_10095.
(5) 7,8-Dihydroneopterin 3'-triphosphate => Dihydroneopterin phosphate. Reaction R04638.
(6) Dihydroneopterin phosphate => 7,8-Dihydroneopterin. Reaction R04621.
  Alternative to steps 5-6: 7,8-Dihydroneopterin 3'-triphosphate => 7,8-Dihydroneopterin. 7,8-Dihydroneopterin 3'-triphosphate + 3 H2O <=> 7,8-Dihydroneopterin + 3 Orthophosphate (R04620, EC 3.1.3.1). Catalysed by alkaline phosphatase: EBN15_11840; alkaline phosphatase D: EBN15_00745.
(7) 7,8-Dihydroneopterin => 6-(Hydroxymethyl)-7,8-dihydropterin. 7,8-Dihydroneopterin <=> Glycolaldehyde + 6-(Hydroxymethyl)-7,8-dihydropterin (R03504, EC 4.1.2.25). Catalysed by 7,8-dihydroneopterin aldolase/epimerase/oxygenase: folB (EBN15_18140).
(8) 6-(Hydroxymethyl)-7,8-dihydropterin => 6-Hydroxymethyl-7,8-dihydropterin diphosphate. ATP + 6-(Hydroxymethyl)-7,8-dihydropterin <=> AMP + 6-Hydroxymethyl-7,8-dihydropterin diphosphate (R03503, EC 2.7.6.3). Catalysed by 2-amino-4-hydroxy-6-hydroxymethyldihydropteridine diphosphokinase: folK (EBN15_15965).
(9) From the product of step 7: 6-(Hydroxymethyl)-7,8-dihydropterin => Dihydropteroate. 6-(Hydroxymethyl)-7,8-dihydropterin + 4-Aminobenzoate <=> Dihydropteroate + H2O (R03066, EC 2.5.1.15). Catalysed by dihydropteroate synthase: folP (EBN15_07445).
(10) From the product of step 8: 6-Hydroxymethyl-7,8-dihydropterin diphosphate => Dihydropteroate. 6-Hydroxymethyl-7,8-dihydropterin diphosphate + 4-Aminobenzoate <=> Diphosphate + Dihydropteroate (R03067, EC 2.5.1.15). Catalysed by dihydropteroate synthase: folP.
(11) Dihydropteroate => Dihydrofolate. ATP + Dihydropteroate + L-Glutamate <=> ADP + Orthophosphate + Dihydrofolate (R02237, EC 6.3.2.12, 6.3.2.17). Catalysed by dihydrofolate synthase / folylpolyglutamate synthase: EBN15_04050.
(12) Dihydrofolate <=> Tetrahydrofolate. Tetrahydrofolate + NAD+ <=> Dihydrofolate + NADH + H+ (R00936, EC 1.5.1.3). Catalysed by dihydrofolate reductase: EBN15_03265. Alternatively: Tetrahydrofolate + NADP+ <=> Dihydrofolate + NADPH + H+ (R00939, EC 1.5.1.3). Catalysed by dihydrofolate reductase: EBN15_03265.

[PreQ1 biosynthesis, GTP => 7-Aminomethyl-7-deazaguanine (module M00988, complete in this genome)]
(1) GTP => Formamidopyrimidine nucleoside triphosphate. Reaction R00428 (folE, EBN15_10095), as in step 1 of module M00126.
(2) Formamidopyrimidine nucleoside triphosphate => 2,5-Diaminopyrimidine nucleoside triphosphate. Reaction R05046 (folE, EBN15_10095), as in step 2 of module M00126.
(3) 2,5-Diaminopyrimidine nucleoside triphosphate => 2,5-Diamino-6-(5'-triphosphoryl-3',4'-trihydroxy-2'-oxopentyl)-amino-4-oxopyrimidine. Reaction R05048 (folE, EBN15_10095), as in step 3 of module M00126.
(4) 2,5-Diamino-6-(5'-triphosphoryl-3',4'-trihydroxy-2'-oxopentyl)-amino-4-oxopyrimidine => 7,8-Dihydroneopterin 3'-triphosphate. Reaction R04639 (folE, EBN15_10095), as in step 4 of module M00126.
(5) 7,8-Dihydroneopterin 3'-triphosphate => 6-Carboxy-5,6,7,8-tetrahydropterin. 7,8-Dihydroneopterin 3'-triphosphate + H2O <=> 6-Carboxy-5,6,7,8-tetrahydropterin + Acetaldehyde + Triphosphate (R09959, EC 4.1.2.50). Catalysed by 6-pyruvoyltetrahydropterin/6-carboxytetrahydropterin synthase: queD (EBN15_02320).
(6) 6-Carboxy-5,6,7,8-tetrahydropterin => 7-Carboxy-7-carbaguanine. 6-Carboxy-5,6,7,8-tetrahydropterin <=> 7-Carboxy-7-carbaguanine + Ammonia (R10002, EC 4.3.99.3). Catalysed by 7-carboxy-7-deazaguanine synthase: queE (EBN15_13750).
(7) 7-Carboxy-7-carbaguanine => 7-Cyano-7-carbaguanine. 2 ATP + Ammonia + 7-Carboxy-7-carbaguanine <=> 2 AMP + 2 Diphosphate + 7-Cyano-7-carbaguanine (R09978, EC 6.3.4.20). Catalysed by 7-cyano-7-deazaguanine synthase: queC (EBN15_13740), EBN15_16085.
(8) 7-Cyano-7-carbaguanine => 7-Aminomethyl-7-carbaguanine. 7-Aminomethyl-7-carbaguanine + 2 NADP+ <=> 7-Cyano-7-carbaguanine + 2 NADPH + 2 H+ (R07605, EC 1.7.1.13). Catalysed by 7-cyano-7-deazaguanine reductase: queF (EBN15_18030).

[Molybdenum cofactor biosynthesis, GTP => molybdenum cofactor (module M00880, complete in this genome)]
(1) GTP => (8S)-3',8-Cyclo-7,8-dihydroguanosine 5'-triphosphate. GTP + S-Adenosyl-L-methionine + Reduced acceptor <=> (8S)-3',8-Cyclo-7,8-dihydroguanosine 5'-triphosphate + 5'-Deoxyadenosine + L-Methionine + Acceptor (R09394, EC 4.1.99.22). Catalysed by GTP 3',8-cyclase: moaA (EBN15_04320).
(2) (8S)-3',8-Cyclo-7,8-dihydroguanosine 5'-triphosphate => Precursor Z. (8S)-3',8-Cyclo-7,8-dihydroguanosine 5'-triphosphate + H2O <=> Precursor Z + Diphosphate (R11372, EC 4.6.1.17). Catalysed by cyclic pyranopterin monophosphate synthase: moaC (EBN15_04325).
(3) Precursor Z => Molybdopterin. Precursor Z + 2 Thiocarboxy-[sulfur-carrier protein] <=> Molybdopterin + 2 Sulfur-carrier protein (R09395, EC 2.8.1.12). Catalysed by molybdopterin synthase catalytic subunit: EBN15_04335.
(4) Molybdopterin => Adenylated molybdopterin. ATP + Molybdopterin <=> Diphosphate + Adenylated molybdopterin (R09726, EC 2.7.7.75). Catalysed by molybdopterin adenylyltransferase: moaB (EBN15_03630).
(5) Adenylated molybdopterin => Molybdoenzyme molybdenum cofactor. Adenylated molybdopterin + Molybdate <=> Molybdoenzyme molybdenum cofactor + AMP + H2O (R09735, EC 2.10.1.1). Catalysed by molybdopterin molybdotransferase: EBN15_11405, EBN15_11415.

[Further reactions]
  GTP => 2,5-Diamino-6-(5-phospho-D-ribosylamino)pyrimidin-4(3H)-one. GTP + 4 H2O <=> Formate + 2,5-Diamino-6-(5-phospho-D-ribosylamino)pyrimidin-4(3H)-one + 2 Orthophosphate (R00425, EC 3.5.4.25). Catalysed by GTP cyclohydrolase II: ribA (EBN15_17840); 3,4-dihydroxy 2-butanone 4-phosphate synthase / GTP cyclohydrolase II: ribB (EBN15_02830).
  7,8-Dihydroneopterin 3'-triphosphate => 6-Pyruvoyltetrahydropterin. 7,8-Dihydroneopterin 3'-triphosphate <=> 6-Pyruvoyltetrahydropterin + Triphosphate (R04286, EC 4.2.3.12). Catalysed by 6-pyruvoyltetrahydropterin/6-carboxytetrahydropterin synthase: queD.
  7,8-Dihydroneopterin => 7,8-Dihydroxanthopterin. 7,8-Dihydroneopterin + Oxygen <=> 7,8-Dihydroxanthopterin + Formate + Glycolaldehyde (R11037, EC 1.13.11.81). Catalysed by 7,8-dihydroneopterin aldolase/epimerase/oxygenase: folB.
  7,8-Dihydroneopterin <=> 7,8-Dihydromonapterin (R11073, EC 5.1.99.8). Catalysed by 7,8-dihydroneopterin aldolase/epimerase/oxygenase: folB.
  Dihydrofolate <=> Folate. Dihydrofolate + NAD+ <=> Folate + NADH + H+ (R02235, EC 1.5.1.3). Catalysed by dihydrofolate reductase: EBN15_03265.
  Folate => Tetrahydrofolate. Tetrahydrofolate + 2 NAD+ <=> Folate + 2 NADH + 2 H+ (R00937, EC 1.5.1.3). Catalysed by dihydrofolate reductase: EBN15_03265.
  Tetrahydrofolate <=> THF-L-glutamate. ATP + Tetrahydrofolate + L-Glutamate <=> ADP + Orthophosphate + THF-L-glutamate (R00942, EC 6.3.2.17). Catalysed by dihydrofolate synthase / folylpolyglutamate synthase: EBN15_04050.
  Folate => Tetrahydrofolate. Tetrahydrofolate + 2 NADP+ <=> Folate + 2 NADPH + 2 H+ (R00940, EC 1.5.1.3). Catalysed by dihydrofolate reductase: EBN15_03265.
  Dihydrofolate <=> Folate. Dihydrofolate + NADP+ <=> Folate + NADPH + H+ (R02236, EC 1.5.1.3). Catalysed by dihydrofolate reductase: EBN15_03265.
  Tetrahydrobiopterin => 4a-Hydroxytetrahydrobiopterin. L-Phenylalanine + Tetrahydrobiopterin + Oxygen <=> L-Tyrosine + 4a-Hydroxytetrahydrobiopterin (R07211, EC 1.14.16.1). Catalysed by phenylalanine-4-hydroxylase: EBN15_19395.
  4a-Hydroxytetrahydrobiopterin => Dihydrobiopterin. 4a-Hydroxytetrahydrobiopterin <=> Dihydrobiopterin + H2O (R04734, EC 4.2.1.96). Catalysed by 4a-hydroxytetrahydrobiopterin dehydratase: EBN15_11320.
  7,8-Dihydrobiopterin => Tetrahydrobiopterin. Tetrahydrobiopterin + NADP+ <=> 7,8-Dihydrobiopterin + NADPH + H+ (R11765, EC 1.5.1.3, 1.5.1.33). Catalysed by dihydrofolate reductase: EBN15_03265; pteridine reductase: EBN15_15960.
  Molybdoenzyme molybdenum cofactor => Guanylyl molybdenum cofactor. Molybdoenzyme molybdenum cofactor + GTP <=> Guanylyl molybdenum cofactor + Diphosphate (R11581, EC 2.7.7.77). Catalysed by molybdenum cofactor guanylyltransferase: EBN15_11400.
  Molybdoenzyme molybdenum cofactor => Cytidylyl molybdenum cofactor. Molybdoenzyme molybdenum cofactor + CTP <=> Cytidylyl molybdenum cofactor + Diphosphate (R11582, EC 2.7.7.76). Catalysed by molybdenum cofactor cytidylyltransferase: EBN15_12440.
  Biopterin => Tetrahydrobiopterin. Tetrahydrobiopterin + 2 NADP+ <=> Biopterin + 2 NADPH + 2 H+ (R01812, EC 1.5.1.33). Catalysed by pteridine reductase: EBN15_15960.
  Biopterin => 7,8-Dihydrobiopterin. 7,8-Dihydrobiopterin + NADP+ <=> Biopterin + NADPH + H+ (R12644, EC 1.5.1.33). Catalysed by pteridine reductase: EBN15_15960.
  Chorismate => 4-Amino-4-deoxychorismate. Chorismate + 2 L-Glutamine + H2O <=> 4-Amino-4-deoxychorismate + 2 L-Glutamate + Ammonia (R12939, EC 2.6.1.123). Catalysed by 4-amino-4-deoxychorismate synthase (2-amino-4-deoxychorismate-forming) component I: EBN15_04435.
  THF-polyglutamate <=> THF-polyglutamate. ATP + THF-polyglutamate(n) + L-Glutamate <=> ADP + Orthophosphate + THF-polyglutamate(n+1) (R04241, EC 6.3.2.17). Catalysed by dihydrofolate synthase / folylpolyglutamate synthase: EBN15_04050.

[Modules complete in this genome]
  Tetrahydrofolate biosynthesis, GTP => THF (M00126)
  Molybdenum cofactor biosynthesis, GTP => molybdenum cofactor (M00880)
  PreQ1 biosynthesis, GTP => 7-Aminomethyl-7-deazaguanine (M00988)
